# Other glycan degradation - Xylella taiwanensis
KEGG pathway xtw00511
Organism: Xylella taiwanensis (Prokaryotes > Bacteria > other Gammaproteobacteria > Xylella)
Derived from the reference map by orthology, which does not show that the pathway is active here.
Class: Metabolism > Glycan biosynthesis and metabolism

Genes:
AB672_11285: beta-mannosidase [K01192; EC 3.2.1.25]
AB672_00445: alpha-L-fucosidase [K01206; EC 3.2.1.51]
AB672_10780: alpha-L-fucosidase [K01206; EC 3.2.1.51]
